Organism: Ananas comosus
Source: MapMan bin assignment (PLAZA 5.0)

Small GTPase (3):
Aco010403, Aco018389, Aco018908

Nucleotide exchange factor (4):
- Aco011275
- Aco029052
- Aco024579
- Aco000245

Canonical effector (2):
Aco017983, Aco029618

Plant-specific effector (1):
- LOC109709950 (protein MLP1 homolog)

MON1-CCZ1 nucleotide exchange factor complex (3):
- LOC109720609 (vacuolar fusion protein MON1 homolog)
- Aco001022
- LOC109709032 (vacuolar fusion protein MON1 homolog)

MapMan bin: Vesicle trafficking > post-Golgi trafficking > vesicle tethering > RAB5-RAB7-dependent pathway
Identifier: 22.3.4.5
Parent bin: Vesicle trafficking > post-Golgi trafficking > vesicle tethering
Child terms with annotated genes: Vesicle trafficking > post-Golgi trafficking > vesicle tethering > RAB5-RAB7-dependent pathway > small GTPase (RAB5) (3); Vesicle trafficking > post-Golgi trafficking > vesicle tethering > RAB5-RAB7-dependent pathway > RAB5 nucleotide exchange factor (VPS9) (4); Vesicle trafficking > post-Golgi trafficking > vesicle tethering > RAB5-RAB7-dependent pathway > RAB5 canonical effector (EREX) (2); Vesicle trafficking > post-Golgi trafficking > vesicle tethering > RAB5-RAB7-dependent pathway > RAB5 plant-specific effector (PUF2) (1); Vesicle trafficking > post-Golgi trafficking > vesicle tethering > RAB5-RAB7-dependent pathway > MON1-CCZ1 RAB7 nucleotide exchange factor complex (3)
